Chorismate biosynthesis in Methanothermobacter tenebrarum

Class: Metabolic intermediate biosynthesis. Proteins placed by automatic annotation (unreviewed entries).

Sub-pathway: chorismate from D-erythrose 4-phosphate and phosphoenolpyruvate
Step 3 of 7: 3-dehydroquinate dehydratase (EC 4.2.1.10). Genes: aroD (DPC56_06125, A0A328PEL7)
  3-dehydroquinate = 3-dehydroshikimate + H2O [RHEA:21096]
Step 4 of 7: shikimate dehydrogenase (NADP(+)) (EC 1.1.1.25). Genes: aroE (DPC56_06530, A0A328P8L8)
  shikimate + NADP(+) = 3-dehydroshikimate + NADPH + H(+) [RHEA:17737]
Step 5 of 7: shikimate kinase (EC 2.7.1.71). Genes: aroK (DPC56_03840, A0A328PJE6)
  shikimate + ATP = 3-phosphoshikimate + ADP + H(+) [RHEA:13121]
Step 6 of 7: 3-phosphoshikimate 1-carboxyvinyltransferase (EC 2.5.1.19). Genes: aroA (DPC56_05320, A0A328PHC3)
  3-phosphoshikimate + phosphoenolpyruvate = 5-O-(1-carboxyvinyl)-3-phosphoshikimate + phosphate [RHEA:21256]
Step 7 of 7: chorismate synthase (EC 4.2.3.5). Genes: aroC (DPC56_04835, A0A328P9V9)
  5-O-(1-carboxyvinyl)-3-phosphoshikimate = chorismate + phosphate [RHEA:21020]
